Organism: Rattus norvegicus (translated from human by orthology)

Regulation collected from pathway and interaction resources:
Flt1 acts on [this gene product] [CellCall, CellPhoneDB, DIP, HINT, HPRD, IntAct, Lit-BM-17, PhosphoPoint, SPIKE, Wang; PMID 8700872, 11069911, 14684734, 20660291, 9452434, 17145710]
Signalling regulators without a cited paper, each activates [this gene product]: A6HC66, A6HQI1, Epas1, Ets1, Fos, Jun, Myc, Nfkb1, Rela [Wang]
A6IS54 induces transcription of [this gene product] [ExTRI, TRRUST, DoRothEA confidence D; PMID 11289150, 19022893, 19956853]
A0A0G2JSI8 regulates transcription of [this gene product] [HTRIdb; PMID 20610535]
Foxd1 induces transcription of [this gene product] [ExTRI, GOA, NTNU.Curated; PMID 13678594]
Gcm1 (Chorion-specific transcription factor GCMa) induces transcription of [this gene product] [ExTRI, GEREDB, TRRUST, DoRothEA confidence D; PMID 18160678]
Transcription factors without a cited paper, each regulates transcription of [this gene product]: Ets1 [KEGG, ReMap, DoRothEA confidence B]
Binding partners, no direction known: [this gene product] [BioGRID, DIP, HINT, HPRD; PMID 1924389, 8621715, 10919072, 11069911, 14684734, 9111514]

Target: Pgf
Identifier: Q63434
Protein name: Placenta growth factor